A KEGG organism pathway
Organism: Fictibacillus enclensis (Prokaryotes > Bacteria > Bacilli > Fictibacillus)
Derived from the reference map by orthology, which does not show that the pathway is active here.
Only part of this genome's gene assignments is listed here.

Reaction sequence 1
1. Pyruvate + Thiamin diphosphate => 2-(alpha-Hydroxyethyl)thiamine diphosphate. Pyruvate + Thiamin diphosphate <=> 2-(alpha-Hydroxyethyl)thiamine diphosphate + CO2 (R00014, EC 1.2.4.1). Catalysed by pyruvate dehydrogenase E1 component subunit alpha: pdhA (QNH15_10315); pyruvate dehydrogenase E1 component subunit beta: QNH15_05250, QNH15_10320.
2. 2-(alpha-Hydroxyethyl)thiamine diphosphate + Enzyme N6-(lipoyl)lysine <=> [Dihydrolipoyllysine-residue acetyltransferase] S-acetyldihydrolipoyllysine + Thiamin diphosphate (R03270, EC 1.2.4.1). Catalysed by pyruvate dehydrogenase E1 component subunit alpha: pdhA; pyruvate dehydrogenase E1 component subunit beta: QNH15_05250, QNH15_10320.
3. [Dihydrolipoyllysine-residue acetyltransferase] S-acetyldihydrolipoyllysine => Acetyl-CoA + Enzyme N6-(dihydrolipoyl)lysine. Acetyl-CoA + Enzyme N6-(dihydrolipoyl)lysine <=> CoA + [Dihydrolipoyllysine-residue acetyltransferase] S-acetyldihydrolipoyllysine (R02569, EC 2.3.1.12). Catalysed by pyruvate dehydrogenase E2 component (dihydrolipoyllysine-residue acetyltransferase): QNH15_05255, QNH15_10325, QNH15_13680.
* Alternative to steps 1-3: Pyruvate => Acetyl-CoA. Pyruvate + CoA + NAD+ <=> Acetyl-CoA + CO2 + NADH + H+ (R00209, EC 1.2.1.104). Catalysed by pyruvate dehydrogenase E1 component subunit alpha: pdhA; pyruvate dehydrogenase E1 component subunit beta: QNH15_05250, QNH15_10320; dihydrolipoyl dehydrogenase: lpdA (QNH15_05260), lpdA (QNH15_10330), lpdA (QNH15_13675), lpdA (QNH15_14950); pyruvate dehydrogenase E2 component (dihydrolipoyllysine-residue acetyltransferase): QNH15_05255, QNH15_10325, QNH15_13680.
4. Enzyme N6-(dihydrolipoyl)lysine <=> Enzyme N6-(lipoyl)lysine. Enzyme N6-(dihydrolipoyl)lysine + NAD+ <=> Enzyme N6-(lipoyl)lysine + NADH + H+ (R07618, EC 1.8.1.4). Catalysed by dihydrolipoyl dehydrogenase: lpdA.

Reaction sequence 2
1. Glycine + Lipoylprotein <=> [Protein]-S8-aminomethyldihydrolipoyllysine + CO2 (R03425, EC 1.4.4.2). Catalysed by glycine cleavage system P protein (glycine dehydrogenase) subunit 1: gcvPA (QNH15_15150); glycine cleavage system P protein (glycine dehydrogenase) subunit 2: gcvPB (QNH15_15145).
2. [Protein]-S8-aminomethyldihydrolipoyllysine + Tetrahydrofolate <=> Dihydrolipoylprotein + 5,10-Methylenetetrahydrofolate + Ammonia (R04125, EC 2.1.2.10). Catalysed by glycine cleavage system T protein (aminomethyltransferase): gcvT (QNH15_15155).
3. Dihydrolipoylprotein <=> Lipoylprotein. Dihydrolipoylprotein + NAD+ <=> Lipoylprotein + NADH + H+ (R03815, EC 1.8.1.4). Catalysed by dihydrolipoyl dehydrogenase: lpdA.
4. From the substrate of step 2: Glycine + Tetrahydrofolate => Ammonia + 5,10-Methylenetetrahydrofolate. Glycine + Tetrahydrofolate + NAD+ <=> 5,10-Methylenetetrahydrofolate + Ammonia + CO2 + NADH + H+ (R01221, EC 1.4.1.27). Catalysed by glycine cleavage system P protein (glycine dehydrogenase) subunit 1: gcvPA; glycine cleavage system P protein (glycine dehydrogenase) subunit 2: gcvPB; dihydrolipoyl dehydrogenase: lpdA; glycine cleavage system T protein (aminomethyltransferase): gcvT; glycine cleavage system H protein: gcvH (QNH15_20165).

Reaction sequence 3
1. Octanoyl-[acp] => [Glycine cleavage system H]-N6-octanoyl-L-lysine. Octanoyl-[acp] + Glycine cleavage system H <=> [Glycine cleavage system H]-N6-octanoyl-L-lysine + Acyl-carrier protein (R12428, EC 2.3.1.181). Catalysed by lipoyl(octanoyl) transferase: QNH15_15135.
2. [Glycine cleavage system H]-N6-octanoyl-L-lysine => Dihydrolipoylprotein. [Glycine cleavage system H]-N6-octanoyl-L-lysine + [Fe-S] cluster scaffold protein carrying a [4Fe-4S]2+ cluster + 2 S-Adenosyl-L-methionine + 2 Reduced [2Fe-2S] ferredoxin + 8 H+ <=> Dihydrolipoylprotein + [Fe-S] cluster scaffold protein + 2 Hydrogen sulfide + 4 Fe2+ + 2 L-Methionine + 2 5'-Deoxyadenosine + 2 Oxidized [2Fe-2S] ferredoxin (R12424, EC 2.8.1.8). Catalysed by lipoyl synthase: lipA (QNH15_19320).
3. Dihydrolipoylprotein => Enzyme N6-(dihydrolipoyl)lysine. Dihydrolipoylprotein + Lipoyl-carrier protein E2 <=> Glycine cleavage system H + Enzyme N6-(dihydrolipoyl)lysine (R12432, EC 2.3.1.204). Catalysed by lipoyl-[GcvH]:protein N-lipoyltransferase: QNH15_25405.

Further reactions
* [Lipoyl-carrier protein E2]-N6-octanoyl-L-lysine => Enzyme N6-(dihydrolipoyl)lysine. [Lipoyl-carrier protein E2]-N6-octanoyl-L-lysine + [Fe-S] cluster scaffold protein carrying a [4Fe-4S]2+ cluster + 2 S-Adenosyl-L-methionine + 2 Reduced [2Fe-2S] ferredoxin + 8 H+ <=> Enzyme N6-(dihydrolipoyl)lysine + [Fe-S] cluster scaffold protein + 2 Hydrogen sulfide + 4 Fe2+ + 2 L-Methionine + 2 5'-Deoxyadenosine + 2 Oxidized [2Fe-2S] ferredoxin (R12423, EC 2.8.1.8). Catalysed by lipoyl synthase: lipA.
* Links Thiamin diphosphate + 3-Methyl-2-oxobutanoic acid and 2-Methyl-1-hydroxypropyl-ThPP. 3-Methyl-2-oxobutanoic acid + Thiamin diphosphate <=> 2-Methyl-1-hydroxypropyl-ThPP + CO2 (R07599, EC 1.2.4.4). Catalysed by 2-oxoisovalerate dehydrogenase E1 component subunit alpha: QNH15_14945; 2-oxoisovalerate dehydrogenase E1 component subunit beta: QNH15_14940.
* Links 2-Methyl-1-hydroxypropyl-ThPP + Enzyme N6-(lipoyl)lysine and Thiamin diphosphate + [Dihydrolipoyllysine-residue (2-methylpropanoyl)transferase] S-(2-methylpropanoyl)dihydrolipoyllysine. 2-Methyl-1-hydroxypropyl-ThPP + Enzyme N6-(lipoyl)lysine <=> [Dihydrolipoyllysine-residue (2-methylpropanoyl)transferase] S-(2-methylpropanoyl)dihydrolipoyllysine + Thiamin diphosphate (R07600, EC 1.2.4.4). Catalysed by 2-oxoisovalerate dehydrogenase E1 component subunit alpha: QNH15_14945; 2-oxoisovalerate dehydrogenase E1 component subunit beta: QNH15_14940.
* Links Thiamin diphosphate + 4-Methyl-2-oxopentanoate and 3-Methyl-1-hydroxybutyl-ThPP. 4-Methyl-2-oxopentanoate + Thiamin diphosphate <=> 3-Methyl-1-hydroxybutyl-ThPP + CO2 (R07601, EC 1.2.4.4). Catalysed by 2-oxoisovalerate dehydrogenase E1 component subunit alpha: QNH15_14945; 2-oxoisovalerate dehydrogenase E1 component subunit beta: QNH15_14940.
* Links 3-Methyl-1-hydroxybutyl-ThPP + Enzyme N6-(lipoyl)lysine and Thiamin diphosphate + [Dihydrolipoyllysine-residue (2-methylpropanoyl)transferase] S-(3-methylbutanoyl)dihydrolipoyllysine. 3-Methyl-1-hydroxybutyl-ThPP + Enzyme N6-(lipoyl)lysine <=> [Dihydrolipoyllysine-residue (2-methylpropanoyl)transferase] S-(3-methylbutanoyl)dihydrolipoyllysine + Thiamin diphosphate (R07602, EC 1.2.4.4). Catalysed by 2-oxoisovalerate dehydrogenase E1 component subunit alpha: QNH15_14945; 2-oxoisovalerate dehydrogenase E1 component subunit beta: QNH15_14940.
* Links Thiamin diphosphate + (S)-3-Methyl-2-oxopentanoic acid and 2-Methyl-1-hydroxybutyl-ThPP. (S)-3-Methyl-2-oxopentanoic acid + Thiamin diphosphate <=> 2-Methyl-1-hydroxybutyl-ThPP + CO2 (R07603, EC 1.2.4.4). Catalysed by 2-oxoisovalerate dehydrogenase E1 component subunit alpha: QNH15_14945; 2-oxoisovalerate dehydrogenase E1 component subunit beta: QNH15_14940.
* Links 2-Methyl-1-hydroxybutyl-ThPP + Enzyme N6-(lipoyl)lysine and Thiamin diphosphate + [Dihydrolipoyllysine-residue (2-methylpropanoyl)transferase] S-(2-methylbutanoyl)dihydrolipoyllysine. 2-Methyl-1-hydroxybutyl-ThPP + Enzyme N6-(lipoyl)lysine <=> [Dihydrolipoyllysine-residue (2-methylpropanoyl)transferase] S-(2-methylbutanoyl)dihydrolipoyllysine + Thiamin diphosphate (R07604, EC 1.2.4.4). Catalysed by 2-oxoisovalerate dehydrogenase E1 component subunit alpha: QNH15_14945; 2-oxoisovalerate dehydrogenase E1 component subunit beta: QNH15_14940.
* [Dihydrolipoyllysine-residue succinyltransferase] S-glutaryldihydrolipoyllysine => Enzyme N6-(dihydrolipoyl)lysine + Glutaryl-CoA. Glutaryl-CoA + Enzyme N6-(dihydrolipoyl)lysine <=> CoA + [Dihydrolipoyllysine-residue succinyltransferase] S-glutaryldihydrolipoyllysine (R02571, EC 2.3.1.61). Catalysed by 2-oxoglutarate dehydrogenase E2 component (dihydrolipoamide succinyltransferase): odhB (QNH15_12720).
* [Dihydrolipoyllysine-residue succinyltransferase] S-succinyldihydrolipoyllysine => Succinyl-CoA + Enzyme N6-(dihydrolipoyl)lysine. Succinyl-CoA + Enzyme N6-(dihydrolipoyl)lysine <=> CoA + [Dihydrolipoyllysine-residue succinyltransferase] S-succinyldihydrolipoyllysine (R02570, EC 2.3.1.61). Catalysed by 2-oxoglutarate dehydrogenase E2 component (dihydrolipoamide succinyltransferase): odhB.

The pathway described above: Lipoic acid metabolism - Fictibacillus enclensis
KEGG pathway fec00785
Class: Metabolism > Metabolism of cofactors and vitamins

Modules complete in this genome
* Glycine cleavage system (M00621)
* Pyruvate oxidation, pyruvate => acetyl-CoA (M00307)
* Lipoic acid biosynthesis, animals and bacteria, octanoyl-ACP => dihydrolipoyl-H => dihydrolipoyl-E2 (M00883)
